16S rRNA modification in Natronorubrum bangense JCM 10635

Genome GCF_004799645.1 (Euryarchaeota); 6 of 16 orthologous groups present.

- RsmA, 16S rRNA A1518 and A1519 N6-dimethyltransferase RsmA/KsgA/DIM1 (COG0030; EC 2.1.1.182): DV706_RS11195 (WP_006067459.1, 280 aa)
  adenosine(1518)/adenosine(1519) in 16S rRNA + 4 S-adenosyl-L-methionine = N(6)-dimethyladenosine(1518)/N(6)-dimethyladenosine(1519) in 16S rRNA + 4 S-adenosyl-L-homocysteine + 4 H(+)
- RsmB, 16S rRNA C967 or C1407 C5-methylase, RsmB/RsmF family (COG0144; EC 2.1.1.176): DV706_RS13605 (WP_006065628.1, 303 aa)
  cytidine(967) in 16S rRNA + S-adenosyl-L-methionine = 5-methylcytidine(967) in 16S rRNA + S-adenosyl-L-homocysteine + H(+)
- Nop10, rRNA maturation protein Nop10 (COG2260): DV706_RS03170 (WP_006066593.1, 59 aa)
- Tsr3, rRNA processing protein Tsr3, pseudoU aminocarboxypropyltransferase (COG2042; EC 2.5.1.-): DV706_RS09005 (WP_006064956.1, 179 aa)
- GAR1, rRNA processing protein Gar1 (COG3277): DV706_RS14665 (WP_006067538.1, 84 aa)
- RlmE, 16S rRNA U1369 methylase RlmE/FtsJ (COG0293): DV706_RS05725 (WP_006066070.1, 261 aa)
Not found in this genome: RsmC (COG2813), RsmD (COG0742), RsmE (COG1385), RsmG (COG0357), RmsH (COG0275), RsmI (COG0313), RimM (COG0806), RsuA (COG1187), IMP4 (COG2136), YbeY (COG0319)
